Photobacterium_phosphoreum_MAG_02_testmultiplegenomes (TheMEMOLab/SalmonMicrobialGenomeAtlas_SMGA): Heme synthesis
Organism: Photobacterium phosphoreum
9 reactions and 10 genes.

- Fe2+ + Protoporphyrin -> 2 proton + Protoheme in the cytosol. Ferrochelatase, Cytosol, encoded by Photobacterium_phosphoreum_MAG_02__testmultiplegenomes.RAST.CDS.1598.
- Farnesyl diphosphate + Water + Protoheme -> Heme O + Diphosphate in the cytosol. Heme O synthase (EC 2.5.1.-), encoded by Photobacterium_phosphoreum_MAG_02__testmultiplegenomes.RAST.CDS.714 or Photobacterium_phosphoreum_MAG_02__testmultiplegenomes.RAST.CDS.1885.
- L-Glutamate 1-semialdehyde <-> 5-Amino-4-oxopentanoate in the cytosol. glutamate-1-semialdehyde aminotransferase (EC 5.4.3.8), encoded by Photobacterium_phosphoreum_MAG_02__testmultiplegenomes.RAST.CDS.4390.
- 2 5-Amino-4-oxopentanoate -> 2 Water + proton + Porphobilinogen in the cytosol. Porphobilinogen Synthase (EC 4.2.1.24), encoded by Photobacterium_phosphoreum_MAG_02__testmultiplegenomes.RAST.CDS.3069 or Photobacterium_phosphoreum_MAG_02__testmultiplegenomes.RAST.CDS.2886.
- Water + 4 Porphobilinogen -> Hydroxymethylbilane + 4 Ammonium in the cytosol. Hydroxymethylbilane Synthase (EC 2.5.1.61, 4.3.1.8), encoded by Photobacterium_phosphoreum_MAG_02__testmultiplegenomes.RAST.CDS.2878.
- Hydroxymethylbilane -> Water + Uroporphyrinogen III in the cytosol. Uroporphyrinogen-Iii Synthase (EC 4.2.1.75), encoded by Photobacterium_phosphoreum_MAG_02__testmultiplegenomes.RAST.CDS.2879.
- 4 proton + Uroporphyrinogen III -> 4 Carbon dioxide + Coproporphyrinogen III in the cytosol. Uroporphyrinogen Decarboxylase (Uroporphyrinogen Iii) (EC 4.1.1.37), encoded by Photobacterium_phosphoreum_MAG_02__testmultiplegenomes.RAST.CDS.1314.
- Coproporphyrinogen III + 2 proton + O2 -> 2 Carbon dioxide + 2 Water + Protoporphyrinogen IX in the cytosol. Coproporphyrinogen Oxidase (O2 Required) (EC 1.3.3.3), encoded by Photobacterium_phosphoreum_MAG_02__testmultiplegenomes.RAST.CDS.2570.
- UroporphyrinogenI + 4 proton -> 4 Carbon dioxide + Coproporphyrinogen I in the cytosol. uroporphyrinogen decarboxylase (uroporphyrinogen I), encoded by Photobacterium_phosphoreum_MAG_02__testmultiplegenomes.RAST.CDS.1314.